Carotenoid biosynthesis

Organism: Lathyrus sativus
Source: Plant Reactome R-LST-1119449; GO: carotenoid biosynthetic process (GO:0016117)

Inferred computationally, by protein orthology, from the curated rice pathway; names of forms and residue numbers follow that pathway's proteins.

Parent pathway: Secondary metabolism

Steps, following the curated links (steps without a link are placed after those that make their inputs):

Reaction 1: Carotene 7,8-desaturase
O2 + hydrogen donor + neurosporene → hydrogen acceptor + trans-lycopene + H2O
Takes place in: plastid stroma
Enzyme or catalyst: gene-LATHSAT_LOCUS24934, 9,9'-di-cis-zeta-carotene desaturase activity (EC 1.3.5.6)
Where:
  trans-lycopene = lycopene
Followed by: step 2

Reaction 2: trans-lycopene->gamma-carotene
trans-lycopene → gamma-carotene
Takes place in: plastid stroma
Enzyme or catalyst: Homologues of lycopene beta cyclase (LOC_OS02G09750.1)
Where:
  Homologues of lycopene beta cyclase (LOC_OS02G09750.1) = any of gene-LATHSAT_LOCUS11884, gene-LATHSAT_LOCUS11885
Followed by: step 3

Reaction 3: gamma-carotene->beta-carotene
gamma-carotene → beta-carotene
Takes place in: plastid stroma
Enzyme or catalyst: Homologues of lycopene beta cyclase (LOC_OS02G09750.1)

Reaction 4: zeaxanthin+NAD(P)H+H++O2->antheraxanthin+NAD(P)++H2O
zeaxanthin + NAD(P)H + O2 + H+ → antheraxanthin + NAD(P)+ + H2O
Takes place in: plastid stroma
Where:
  NAD(P)H = any of NADH, NADPH
  NAD(P)+ = any of NAD+, NADP+
Followed by: step 5

Reaction 5: antheraxanthin+NAD(P)H+H++O2->violaxanthin+NAD(P)++H2O
antheraxanthin + NAD(P)H + O2 + H+ → violaxanthin + NAD(P)+ + H2O
Takes place in: plastid stroma
Enzyme or catalyst: Homologues of zeaxanthin epoxidase (LOC_OS04G37619.1), zeaxanthin epoxidase activity (EC 1.14.15.21)
Where:
  violaxanthin = all-trans-violaxanthin
  Homologues of zeaxanthin epoxidase (LOC_OS04G37619.1) = any of gene-LATHSAT_LOCUS8801, gene-LATHSAT_LOCUS15907
Followed by: step 6

Reaction 6: violaxanthin+L-ascorbate->antheraxanthin+L-dehydro-ascorbate+H2O
violaxanthin + L-ascorbate → antheraxanthin + L-dehydro-ascorbate + H2O
Takes place in: plastid stroma
Enzyme or catalyst: gene-LATHSAT_LOCUS30860 [cytosol], violaxanthin de-epoxidase activity (EC 1.23.5.1)
Followed by: step 5

Reaction 7: Geranylgeranyl-diphosphate geranylgeranyltransferase
2 geranylgeranyl diphosphate → prephytoene diphosphate + PPi
Takes place in: plastid stroma
Enzyme or catalyst: gene-LATHSAT_LOCUS7333, 15-cis-phytoene synthase activity
Where:
  geranylgeranyl diphosphate = 2-trans,6-trans,10-trans-geranylgeranyl diphosphate
  prephytoene diphosphate = (1R,2R,3R)-prephytoene diphosphate
Followed by: step 8

Reaction 8: prephytoene diphosphate->phytoene+diphosphate
prephytoene diphosphate → phytoene + PPi
Takes place in: plastid stroma
Enzyme or catalyst: gene-LATHSAT_LOCUS7333, 15-cis-phytoene synthase activity
Where:
  phytoene = all-trans-phytoene

Reaction 9: delta-carotene->alpha-carotene
delta-carotene → alpha-carotene
Takes place in: plastid stroma
Enzyme or catalyst: Homologues of lycopene beta cyclase (LOC_OS02G09750.1)

Reaction 10: zeinoxanthin+NADPH+O2->lutein+NADP++H2O
zeinoxanthin + O2 + NADPH → lutein + H2O + NADP+
Takes place in: plastid stroma
Enzyme or catalyst: gene-LATHSAT_LOCUS24142

Genes (8): gene-LATHSAT_LOCUS11884, gene-LATHSAT_LOCUS11885, gene-LATHSAT_LOCUS15907, gene-LATHSAT_LOCUS24142, gene-LATHSAT_LOCUS24934, gene-LATHSAT_LOCUS30860, gene-LATHSAT_LOCUS7333, gene-LATHSAT_LOCUS8801